Cellular respiration > oxidative phosphorylation > NADH dehydrogenase complex > non-core modules > component NDUFC2
Solanum lycopersicum, MapMan bin assignment (PLAZA 5.0)

Identifier: 2.4.1.4.7
Parent bin: Cellular respiration > oxidative phosphorylation > NADH dehydrogenase complex > non-core modules

Genes assigned to this bin (1):
- LOC101258498 (uncharacterized LOC101258498)
